CMP-3-deoxy-D-manno-octulosonate biosynthesis in Methylobacterium tarhaniae

Class: Nucleotide-sugar biosynthesis. Proteins placed by automatic annotation (unreviewed entries).

Sub-pathway: CMP-3-deoxy-D-manno-octulosonate from 3-deoxy-D-manno-octulosonate and CTP
Step 1 of 1: 3-deoxy-manno-octulosonate cytidylyltransferase (EC 2.7.7.38). Genes: kdsB (VQ03_12735, A0A0J6VQP8)
  3-deoxy-alpha-D-manno-oct-2-ulosonate + CTP = CMP-3-deoxy-beta-D-manno-octulosonate + diphosphate [RHEA:23448]
